Glutamine biosynthesis in Homoserinibacter YIM 151385

Genome GCF_027912415.1 (Actinomycetota); 6 of 6 orthologous groups present.

- GdhA, Glutamate dehydrogenase (COG0334; EC 1.4.1.2;EC 1.4.1.4): OF852_RS12565 (WP_271119497.1, 452 aa), OF852_RS13395 (WP_271119656.1, 349 aa)
- GlnA, Glutamine synthetase (COG0174; EC 6.3.1.2): OF852_RS02495 (WP_271120236.1, 445 aa), OF852_RS02530 (WP_271121097.1, 474 aa), OF852_RS13085 (WP_271119599.1, 454 aa)
- GltB1, Glutamate synthase domain 1 (COG0067; EC 1.4.1.13): OF852_RS03325 (WP_271121099.1, 1495 aa)
- GltB2, Glutamate synthase domain 2 (COG0069; EC 1.4.1.13): OF852_RS03325 (WP_271121099.1, 1495 aa), OF852_RS12540 (WP_271119492.1, 373 aa)
- GltB3, Glutamate synthase domain 3 (COG0070; EC 1.4.1.13): OF852_RS03325 (WP_271121099.1, 1495 aa)
- GltD, NADPH-dependent glutamate synthase small chain (COG0493; EC 1.4.1.13): OF852_RS03320 (WP_271120396.1, 485 aa), OF852_RS08605 (WP_271118755.1, 450 aa)
